MapMan bin: Coenzyme metabolism > chlorophyll metabolism > chlorophyll biosynthesis > Mg-protoporphyrin IX monomethylester cyclase complex > scaffolding component LCAA
Species: Aegilops tauschii
Database: MapMan bin assignment (PLAZA 5.0)
Identifier: 7.13.1.3.2
Parent bin: Coenzyme metabolism > chlorophyll metabolism > chlorophyll biosynthesis > Mg-protoporphyrin IX monomethylester cyclase complex

Genes assigned to this bin (1):
- AET4Gv20457200
